Organism: Pelosinus propionicus DSM 13327. Proteins placed by automatic annotation (unreviewed entries).

Sub-pathway: D-glyceraldehyde 3-phosphate and acetaldehyde from 2-deoxy-alpha-D-ribose 1-phosphate
Step 2 of 2: deoxyribose-phosphate aldolase (EC 4.1.2.4). Genes: deoC (SAMN04490355_101068, A0A1I4J0Z6), deoC (SAMN04490355_104411, A0A1I4NBX7)
  2-deoxy-D-ribose 5-phosphate = D-glyceraldehyde 3-phosphate + acetaldehyde [RHEA:12821]

Pathway: 2-deoxy-D-ribose 1-phosphate degradation (carbohydrate degradation) in Pelosinus propionicus DSM 13327.
